# Taurine and hypotaurine metabolism - Mesoplasma entomophilum
KEGG pathway ment00430
Organism: Mesoplasma entomophilum (Prokaryotes > Bacteria > Mycoplasmatota > Mesoplasma)
Derived from the reference map by orthology, which does not show that the pathway is active here.
Only part of this genome's gene assignments is listed here.
Class: Metabolism > Metabolism of other amino acids

Reactions:
- Acetyl-CoA <=> Acetyl phosphate. Acetyl-CoA + Orthophosphate <=> CoA + Acetyl phosphate (R00230, EC 2.3.1.8). Catalysed by phosphate acetyltransferase: pta (CS528_00215).

Modules complete in this genome:
- Phosphate acetyltransferase-acetate kinase pathway, acetyl-CoA => acetate (M00579)
